Protein lipoylation via endogenous pathway in Aspergillus alliaceus

Class: Protein modification. Proteins placed by automatic annotation (unreviewed entries).

Sub-pathway: protein N(6)-(lipoyl)lysine from octanoyl-[acyl-carrier-protein]
Step 1 of 2: lipoyl(octanoyl) transferase (EC 2.3.1.181). Genes: ETB97_000571 (A0A5N7CN01)
  octanoyl-[ACP] + L-lysyl-[protein] = N(6)-octanoyl-L-lysyl-[protein] + holo-[ACP] + H(+) [RHEA:17665]
Step 2 of 2: lipoyl synthase (EC 2.8.1.8). Genes: ETB97_000584 (A0A5N7CLZ7)
  [[Fe-S] cluster scaffold protein carrying a second [4Fe-4S](2+) cluster] + N(6)-octanoyl-L-lysyl-[protein] + 2 oxidized [2Fe-2S]-[ferredoxin] + 2 S-adenosyl-L-methionine + 4 H(+) = [[Fe-S] cluster scaffold protein] + N(6)-[(R)-dihydrolipoyl]-L-lysyl-[protein] + 4 Fe(3+) + 2 hydrogen sulfide + 2 5'-deoxyadenosine + 2 L-methionine + 2 reduced [2Fe-2S]-[ferredoxin] [RHEA:16585]
